# RNA processing > RNA surveillance > mRNA deadenylation-dependent decay > XRN4-exoribonuclease cofactor (LARP1)

Organism: Olea europaea
Source: MapMan bin assignment (PLAZA 5.0)

Genes assigned to this bin (2):
- Oeu025934.1
- Oeu032039.2

Identifier: 16.4.2.4
Parent bin: RNA processing > RNA surveillance > mRNA deadenylation-dependent decay
